L-homocysteine biosynthesis in Lacibacter cauensis

Class: Amino-acid biosynthesis. Proteins placed by automatic annotation (unreviewed entries).

Sub-pathway: L-homocysteine from S-adenosyl-L-homocysteine
Step 1 of 1: adenosylhomocysteinase (EC 3.13.2.1). Genes: ahcY (IQ13_3346, A0A562SHB4)
  S-adenosyl-L-homocysteine + H2O = L-homocysteine + adenosine [RHEA:21708]
